Organism: Homo sapiens

Components:
- LYPD3 (Ly6/PLAUR domain-containing protein 3, UniProt O95274)
- TMC4 (Voltage-gated chloride channel TMC4, UniProt Q7Z404)
- DNAJC22 (DnaJ homolog subfamily C member 22, UniProt Q8N4W6)
- ULBP2 (UL16-binding protein 2, UniProt Q9BZM5)

hu.MAP: huMAP3_00985.1
Evidence: machine learning method evidence used in automatic assertion (ECO:0008004)

Complex: Predicted complex DNAJC22-LYPD3-TMC4-ULBP2
Complex Portal accession: CPX-24481